# Bacterial secretion system - Marinivivus vitaminiproducens
KEGG pathway mvp03070
Organism: Marinivivus vitaminiproducens (Prokaryotes > Bacteria > Alphaproteobacteria > Marinivivus)
Genes are placed on KEGG's reference pathway by orthology. The organism may not use every step.
Only part of this genome's gene assignments is listed here.
Class: Environmental Information Processing > Membrane transport

Gram-negative bacteria secrete a wide range of proteins whose functions include biogenesis of organelles, such as pilli and flagella, nutrient acquisition, virulence, and efflux of drugs and other toxins. Six distinct secretion systems have been shown to mediate protein export through the inner and outer membranes of Gram-negative bacteria. These pathways are highly conserved throughout the Gram-negative bacterial species. In Gram-positive bacteria, secreted proteins are commonly translocated across the single membrane by the Sec pathway or the two-arginine (Tat) pathway.

Genes
* secG (P4R82_12805): preprotein translocase subunit SecG [K03075]
